EMBL GEMs Bradyrhizobium lablabi CCBAU 23086: Glutamate metabolism
Organism: Bradyrhizobium lablabi CCBAU 23086
5 reactions and 11 genes.
The model file names no subsystems; reactions are grouped by the subsystem or pathway that their identifiers have in BiGG, VMH, KEGG or MetaCyc, so a group may be only a fragment of its pathway.

- ATP + L-Glutamate + Ammonium → ADP + L-Glutamine + H+ + Phosphate in the cytosol. Glutamine synthetase (EC 6.3.1.2), encoded by WP_057858562.1 or WP_057859029.1 or WP_057860473.1 or WP_057862867.1.
- L-Glutamine + H2O → L-Glutamate + Ammonium in the cytosol. Glutaminase (EC 6.3.5.5), encoded by WP_057856951.1 or WP_082649678.1 or WP_082649965.1.
- L-Glutamate + H2O + Nicotinamide adenine dinucleotide → 2-Oxoglutarate + H+ + Nicotinamide adenine dinucleotide - reduced + Ammonium in the cytosol. Glutamate dehydrogenase  NAD (EC 1.4.1.4), encoded by WP_057859381.1 or WP_057862745.1.
- L-Glutamate + H2O + Nicotinamide adenine dinucleotide phosphate ⇌ 2-Oxoglutarate + H+ + Nicotinamide adenine dinucleotide phosphate - reduced + Ammonium in the cytosol. Glutamate dehydrogenase (NADP) (EC 1.4.1.4), encoded by WP_057859381.1.
- 2-Oxoglutarate + L-Glutamine + H+ + Nicotinamide adenine dinucleotide phosphate - reduced → 2 L-Glutamate + Nicotinamide adenine dinucleotide phosphate in the cytosol. Glutamate synthase (NADPH) (EC 1.4.1.13), encoded by WP_057860998.1 and WP_057860999.1.